# Protein biosynthesis > ribosome biogenesis > small ribosomal subunit (SSU) > SSU proteome > component RPS11

Organism: Quercus lobata
Source: MapMan bin assignment (PLAZA 5.0)

Genes assigned to this bin (2):
- LOC115974900 (40S ribosomal protein S11-1)
- LOC115987895 (40S ribosomal protein S11-2)

Identifier: 17.1.3.1.12
Parent bin: Protein biosynthesis > ribosome biogenesis > small ribosomal subunit (SSU) > SSU proteome
